Organism: Pseudomonas lini. Proteins placed by automatic annotation (unreviewed entries).

Sub-pathway: UDP-alpha-D-glucuronate from UDP-alpha-D-glucose
Step 1 of 1: UDP-glucose 6-dehydrogenase (EC 1.1.1.22). Genes: SAMN04490191_4870 (A0A0J6HG76), SAMN04490191_4119 (A0A0J6HM03), SAMN04490191_4916 (A0A0J6KBC5)
  UDP-alpha-D-glucose + 2 NAD(+) + H2O = UDP-alpha-D-glucuronate + 2 NADH + 3 H(+) [RHEA:23596]

Pathway: UDP-alpha-D-glucuronate biosynthesis (nucleotide-sugar biosynthesis) in Pseudomonas lini.
